A KEGG organism pathway
Organism: Acinonyx jubatus (cheetah) (Eukaryotes > Animals > Mammals > Carnivora)
Genes are placed on KEGG's reference pathway by orthology. The organism may not use every step.

Interactions and regulation (reference wiring, genes placed by orthology):
- TRAK2 binds GABRA5 group (GABRA5, GABRA4, GABRB3, GABRB1, GABRB2, GABRD, GABRE, GABRG2, GABRP, GABRQ).
- GABRA5 group binds PLCL1.
- GABRA5 group binds HAP1.
- GABARAPL1/GABARAP/GABARAPL2 binds GABRA5 group.
- GABRA5 group binds NSF.
- 4-Aminobutanoate activates GABBR2/GABBR1, GABRA5 group and GABRR1.
- GABBR2/GABBR1 activates GNAI3 group (GNAI3, GNAI1, GNAO1, GNB1, GNB2, GNB3, GNB4, GNB5, GNG2, GNG3, GNG4, GNG5, GNG7, GNG8, GNG10, GNG11, GNG12, GNG14, GNG13, GNGT1, GNGT2, 113593204 [GNG3], 106970626 [GNG5]).
- GNAI3 group inhibits ADCY1 group (ADCY1, ADCY2, ADCY3, ADCY4, ADCY5, ADCY6, ADCY7, ADCY8, ADCY9) and CACNA1A/CACNA1B.
- ADCY1 group activates 3',5'-Cyclic AMP.
- 3',5'-Cyclic AMP activates PRKACB/PRKACA.
- GABRA5 group binds GPHN.
- GNAI3 group activates KCNJ6.
- GNAI3 group inhibits CACNA1A group (CACNA1A, CACNA1B, CACNA1C, CACNA1D, CACNA1F, CACNA1S).

Genes:
- GLS (106979713): glutaminase kidney isoform, mitochondrial isoform X1 [K01425; EC 3.5.1.2]
- GLS2 (106986926): glutaminase liver isoform, mitochondrial isoform X1 [K01425; EC 3.5.1.2]
- 106986993: LOW QUALITY PROTEIN: glutamate decarboxylase 1-like [K01580; EC 4.1.1.15]
- GAD2 (106987549): glutamate decarboxylase 2 [K01580; EC 4.1.1.15]
- GAD1 (106987785): glutamate decarboxylase 1 [K01580; EC 4.1.1.15]
- GLUL (106966739): glutamine synthetase isoform X1 [K01915; EC 6.3.1.2]
- PRKCA (106975306): protein kinase C alpha type isoform X1 [K02677; EC 2.7.11.13]
- CACNA1A (106986103): voltage-dependent calcium channel P/Q type alpha-1A [K04344]
- PRKACB (106973352): cAMP-dependent protein kinase catalytic subunit beta isoform X1 [K04345; EC 2.7.11.11]
- PRKACA (106985791): cAMP-dependent protein kinase catalytic subunit alpha isoform X1 [K04345; EC 2.7.11.11]
- GNG12 (106985197): guanine nucleotide-binding protein G(I)/G(S)/G(O) subunit gamma-12 [K04347]
- GNG14 (113596552): putative guanine nucleotide-binding protein G(I)/G(S)/G(O) subunit gamma-14 isoform X3 [K04347]
- GNAO1 (106973284): guanine nucleotide-binding protein G(o) subunit alpha isoform X2 [K04534]
- GNB1 (106984654): guanine nucleotide-binding protein G(I)/G(S)/G(T) subunit beta-1 [K04536]
- GNB2 (106987417): guanine nucleotide-binding protein G(I)/G(S)/G(T) subunit beta-2 [K04537]
- GNB4 (106973885): guanine nucleotide-binding protein subunit beta-4 [K04538]
- GNB5 (106967264): guanine nucleotide-binding protein subunit beta-5 isoform X1 [K04539]
- GNG3 (106981725): guanine nucleotide-binding protein G(I)/G(S)/G(O) subunit gamma-3 [K04540]
- 113593204: guanine nucleotide-binding protein G(I)/G(S)/G(O) subunit gamma-3-like [K04540]
- GNG4 (106982557): guanine nucleotide-binding protein G(I)/G(S)/G(O) subunit gamma-4 isoform X3 [K04541]
- 106970626: LOW QUALITY PROTEIN: guanine nucleotide-binding protein G(I)/G(S)/G(O) subunit gamma-5 [K04542]
- GNG5 (106973348): guanine nucleotide-binding protein G(I)/G(S)/G(O) subunit gamma-5 [K04542]
- GNG7 (106989697): guanine nucleotide-binding protein G(I)/G(S)/G(O) subunit gamma-7 [K04543]
- GNG8 (113593434): guanine nucleotide-binding protein G(I)/G(S)/G(O) subunit gamma-8 [K04544]
- GNG10 (113592841): guanine nucleotide-binding protein G(I)/G(S)/G(O) subunit gamma-10 [K04545]
- GNG11 (106969997): guanine nucleotide-binding protein G(I)/G(S)/G(O) subunit gamma-11 [K04546]
- GNG13 (106977369): guanine nucleotide-binding protein G(I)/G(S)/G(O) subunit gamma-13 isoform X1 [K04547]
- GNGT1 (106969996): guanine nucleotide-binding protein G(T) subunit gamma-T1 [K04548]
- GNGT2 (106985188): guanine nucleotide-binding protein G(I)/G(S)/G(O) subunit gamma-T2 isoform X1 [K04549]
- GABBR2 (106981245): gamma-aminobutyric acid type B receptor subunit 2 [K04615]
- GABBR1 (106984038): gamma-aminobutyric acid type B receptor subunit 1 isoform X1 [K04615]
- GNAI3 (106977809): guanine nucleotide-binding protein G(i) subunit alpha-3 [K04630]
- GNAI1 (106982494): guanine nucleotide-binding protein G(i) subunit alpha-1 [K04630]
- HAP1 (106972559): LOW QUALITY PROTEIN: huntingtin-associated protein 1 [K04647]
- CACNA1B (106986735): voltage-dependent calcium channel N type alpha-1B [K04849]
- CACNA1C (106965473): voltage-dependent calcium channel L type alpha-1C [K04850]
- CACNA1D (106986998): voltage-dependent calcium channel L type alpha-1D [K04851]
- CACNA1F (106988999): voltage-dependent calcium channel L type alpha-1F [K04853]
- CACNA1S (106974264): voltage-dependent calcium channel L type alpha-1S [K04857]
- KCNJ6 (106967007): G protein-activated inward rectifier potassium channel 2 [K05000]
- SLC6A1 (106972379): solute carrier family 6 (neurotransmitter transporter, GABA) member 1 [K05034]
- SLC6A11 (106972342): solute carrier family 6 (neurotransmitter transporter, GABA) member 11 [K05044]
- SLC6A12 (106965397): solute carrier family 6 (neurotransmitter transporter, betaine/GABA) member 12 [K05045]
- SLC6A13 (106965398): solute carrier family 6 (neurotransmitter transporter, GABA) member 13 [K05046]
- GABRA5 (106967819): gamma-aminobutyric acid receptor subunit alpha-5 [K05175]
- GABRA4 (106975047): gamma-aminobutyric acid receptor subunit alpha-4 [K05175]
- GABRB3 (106967792): gamma-aminobutyric acid receptor subunit beta-3 isoform X1 [K05181]
- GABRB1 (106974975): gamma-aminobutyric acid receptor subunit beta-1 [K05181]
- GABRB2 (106985742): gamma-aminobutyric acid receptor subunit beta-2 isoform X1 [K05181]
- GABRD (106984640): gamma-aminobutyric acid receptor subunit delta [K05184]
- GABRE (106987655): gamma-aminobutyric acid receptor subunit epsilon [K05185]
- GABRG2 (106970381): gamma-aminobutyric acid receptor subunit gamma-2 isoform X1 [K05186]
- GABRP (106973439): gamma-aminobutyric acid receptor subunit pi [K05189]
- GABRR1 (106972547): gamma-aminobutyric acid receptor subunit rho-1 isoform X2 [K05190]
- GABRQ (106971239): gamma-aminobutyric acid receptor subunit theta [K05192]
- SRC (106974507): proto-oncogene tyrosine-protein kinase Src isoform X1 [K05704; EC 2.7.10.2]
- NSF (106988844): vesicle-fusing ATPase [K06027; EC 3.6.4.6]
- GNB3 (106965344): guanine nucleotide-binding protein G(I)/G(S)/G(T) subunit beta-3 [K07825]
- GNG2 (106981966): guanine nucleotide-binding protein G(I)/G(S)/G(O) subunit gamma-2 [K07826]
- ADCY1 (106968223): adenylate cyclase type 1 [K08041; EC 4.6.1.1]
- ADCY2 (106971248): adenylate cyclase type 2 isoform X1 [K08042; EC 4.6.1.1]
- ADCY3 (106989109): adenylate cyclase type 3 isoform X1 [K08043; EC 4.6.1.1]
- ADCY4 (106987869): adenylate cyclase type 4 isoform X5 [K08044; EC 4.6.1.1]
- ADCY5 (106984082): adenylate cyclase type 5 isoform X1 [K08045; EC 4.6.1.1]
- ADCY6 (106969297): adenylate cyclase type 6 isoform X1 [K08046; EC 4.6.1.1]
- ADCY7 (106985835): adenylate cyclase type 7 isoform X4 [K08047; EC 4.6.1.1]
- ADCY8 (106976879): adenylate cyclase type 8 isoform X1 [K08048; EC 4.6.1.1]
- ADCY9 (106978803): adenylate cyclase type 9 [K08049; EC 4.6.1.1]
- GABARAPL1 (106965636): gamma-aminobutyric acid receptor-associated protein-like 1 [K08341]
- GABARAP (106972484): gamma-aminobutyric acid receptor-associated protein [K08341]
- GABARAPL2 (106983422): gamma-aminobutyric acid receptor-associated protein-like 2 isoform X2 [K08341]
- ABAT (106971790): 4-aminobutyrate aminotransferase, mitochondrial [K13524; EC 2.6.1.19, 2.6.1.22]
- SLC38A3 (106979255): solute carrier family 38 (sodium-coupled neutral amino acid transporter), member 3 [K13576]
- SLC38A2 (106969318): solute carrier family 38 (sodium-coupled neutral amino acid transporter), member 2 [K14207]
- SLC38A1 (106969319): solute carrier family 38 (sodium-coupled neutral amino acid transporter), member 1 [K14990]
- SLC38A5 (106985710): solute carrier family 38 (sodium-coupled neutral amino acid transporter), member 5 [K14992]
- SLC32A1 (106974481): solute carrier family 32 (vesicular inhibitory amino acid transporter) [K15015]
- TRAK2 (106978265): trafficking kinesin-binding protein 2 [K15374]
- PLCL1 (106980003): inactive phospholipase C-like protein 1 [K15375]
- GPHN (106971548): gephyrin isoform X1 [K15376; EC 2.10.1.1, 2.7.7.75]
- PRKCB (106970449): protein kinase C beta type isoform X1 [K19662; EC 2.7.11.13]
- PRKCG (106980855): protein kinase C gamma type isoform X1 [K19663; EC 2.7.11.13]
- SLC12A5 (106969011): solute carrier family 12 (potassium/chloride transporter), member 5 [K23967]

Name of this pathway: GABAergic synapse - Acinonyx jubatus (cheetah)
KEGG pathway aju04727
Class: Organismal Systems > Nervous system
